A KEGG organism pathway
Organism: Marinobacter metalliresistant (Prokaryotes > Bacteria > other Gammaproteobacteria > Marinobacter)
The steps and any description are KEGG's general ones. This genome's genes are matched to them by orthology.

Genes
- nth (NLK58_00220): (GenBank) endonuclease III [K10773; EC 3.2.2.-, 4.2.99.18]
- mutY (NLK58_09900): (GenBank) A/G-specific adenine glycosylase [K03575; EC 3.2.2.31]
- mutM (NLK58_14110): (GenBank) bifunctional DNA-formamidopyrimidine glycosylase/DNA-(apurinic or apyrimidinic site) lyase [K10563; EC 3.2.2.23, 4.2.99.18]
- NLK58_12235: DNA-3-methyladenine glycosylase I [K01246; EC 3.2.2.20]
- xthA (NLK58_02875): (GenBank) exodeoxyribonuclease III [K01142; EC 3.1.11.2]
- NLK58_15760: exodeoxyribonuclease III [K01142; EC 3.1.11.2]
- polA (NLK58_15735): (GenBank) DNA polymerase I [K02335; EC 2.7.7.7]
- recJ (NLK58_18395): (GenBank) single-stranded-DNA-specific exonuclease RecJ [K07462; EC 3.1.-.-]
- ligA (NLK58_01585): (GenBank) NAD-dependent DNA ligase LigA [K01972; EC 6.5.1.2]

Name of this pathway: Base excision repair - Marinobacter metalliresistant
KEGG pathway mmee03410
Class: Genetic Information Processing > Replication and repair
